Organism: Paralysiella testudinis. Proteins placed by automatic annotation (unreviewed entries).

Sub-pathway: IMP from 5-formamido-1-(5-phospho-D-ribosyl)imidazole-4-carboxamide
Step 1 of 1: IMP cyclohydrolase (EC 3.5.4.10); phosphoribosylaminoimidazolecarboxamide formyltransferase (EC 2.1.2.3). Genes: purH (JQU52_01480, A0A892ZKP0)
  IMP + H2O = 5-formamido-1-(5-phospho-D-ribosyl)imidazole-4-carboxamide [RHEA:18445]
  (6R)-10-formyltetrahydrofolate + 5-amino-1-(5-phospho-beta-D-ribosyl)imidazole-4-carboxamide = 5-formamido-1-(5-phospho-D-ribosyl)imidazole-4-carboxamide + (6S)-5,6,7,8-tetrahydrofolate [RHEA:22192]

Sub-pathway: N(1)-(5-phospho-D-ribosyl)glycinamide from 5-phospho-alpha-D-ribose 1-diphosphate
Step 1 of 2: amidophosphoribosyltransferase (EC 2.4.2.14). Genes: purF (JQU52_09875, A0A892ZH16)
  5-phospho-beta-D-ribosylamine + L-glutamate + diphosphate = 5-phospho-alpha-D-ribose 1-diphosphate + L-glutamine + H2O [RHEA:14905]
Step 2 of 2: phosphoribosylamine--glycine ligase (EC 6.3.4.13). Genes: purD (JQU52_03055, A0A892ZK10)
  5-phospho-beta-D-ribosylamine + glycine + ATP = N(1)-(5-phospho-beta-D-ribosyl)glycinamide + ADP + phosphate + H(+) [RHEA:17453]

Sub-pathway: N(2)-formyl-N(1)-(5-phospho-D-ribosyl)glycinamide from N(1)-(5-phospho-D-ribosyl)glycinamide (10-formyl THF route)
Step 1 of 1: phosphoribosylglycinamide formyltransferase 1 (EC 2.1.2.2). Genes: purN (JQU52_05355, A0A892ZHZ6)
  N(1)-(5-phospho-beta-D-ribosyl)glycinamide + (6R)-10-formyltetrahydrofolate = N(2)-formyl-N(1)-(5-phospho-beta-D-ribosyl)glycinamide + (6S)-5,6,7,8-tetrahydrofolate + H(+) [RHEA:15053]

Sub-pathway: 5-amino-1-(5-phospho-D-ribosyl)imidazole from N(2)-formyl-N(1)-(5-phospho-D-ribosyl)glycinamide
Step 1 of 2: phosphoribosylformylglycinamidine synthase (EC 6.3.5.3). Genes: purL (JQU52_11570, A0A892ZEH3)
  N(2)-formyl-N(1)-(5-phospho-beta-D-ribosyl)glycinamide + L-glutamine + ATP + H2O = 2-formamido-N(1)-(5-O-phospho-beta-D-ribosyl)acetamidine + L-glutamate + ADP + phosphate + H(+) [RHEA:17129]
Step 2 of 2: phosphoribosylformylglycinamidine cyclo-ligase (EC 6.3.3.1). Genes: purM (JQU52_11700, A0A892ZI08)
  2-formamido-N(1)-(5-O-phospho-beta-D-ribosyl)acetamidine + ATP = 5-amino-1-(5-phospho-beta-D-ribosyl)imidazole + ADP + phosphate + H(+) [RHEA:23032]

Sub-pathway: 5-amino-1-(5-phospho-D-ribosyl)imidazole-4-carboxylate from 5-amino-1-(5-phospho-D-ribosyl)imidazole (N5-CAIR route)
Step 1 of 2: 5-(carboxyamino)imidazole ribonucleotide synthase (EC 6.3.4.18). Genes: purK (JQU52_14100, A0A892ZFB7)
  5-amino-1-(5-phospho-beta-D-ribosyl)imidazole + hydrogencarbonate + ATP = 5-carboxyamino-1-(5-phospho-D-ribosyl)imidazole + ADP + phosphate + 2 H(+) [RHEA:19317]
Step 2 of 2: 5-(carboxyamino)imidazole ribonucleotide mutase (EC 5.4.99.18). Genes: purE (JQU52_12980, A0A892ZF72)
  5-carboxyamino-1-(5-phospho-D-ribosyl)imidazole + H(+) = 5-amino-1-(5-phospho-D-ribosyl)imidazole-4-carboxylate [RHEA:13193]

Sub-pathway: 5-amino-1-(5-phospho-D-ribosyl)imidazole-4-carboxamide from 5-amino-1-(5-phospho-D-ribosyl)imidazole-4-carboxylate
Step 1 of 2: phosphoribosylaminoimidazolesuccinocarboxamide synthase (EC 6.3.2.6). Genes: purC (JQU52_07260, A0A892ZHV7)
  5-amino-1-(5-phospho-D-ribosyl)imidazole-4-carboxylate + L-aspartate + ATP = (2S)-2-[5-amino-1-(5-phospho-beta-D-ribosyl)imidazole-4-carboxamido]succinate + ADP + phosphate + 2 H(+) [RHEA:22628]
Step 2 of 2: adenylosuccinate lyase (EC 4.3.2.2). Genes: purB (JQU52_02375, A0A892ZH79)
  (2S)-2-[5-amino-1-(5-phospho-beta-D-ribosyl)imidazole-4-carboxamido]succinate = 5-amino-1-(5-phospho-beta-D-ribosyl)imidazole-4-carboxamide + fumarate [RHEA:23920]
  N(6)-(1,2-dicarboxyethyl)-AMP = fumarate + AMP [RHEA:16853]

Sub-pathway: formate from 10-formyl-5,6,7,8-tetrahydrofolate
Step 1 of 1: formyltetrahydrofolate deformylase (EC 3.5.1.10). Genes: purU (JQU52_03830, A0A892ZNY5)
  (6R)-10-formyltetrahydrofolate + H2O = (6S)-5,6,7,8-tetrahydrofolate + formate + H(+) [RHEA:19833]

Pathway: IMP biosynthesis via de novo pathway (purine metabolism) in Paralysiella testudinis.
